Siroheme biosynthesis in Poseidonibacter parvus

Class: Porphyrin-containing compound metabolism. Proteins placed by automatic annotation (unreviewed entries).

Other members. Genes: LPB137_02470 (A0A1P8KJR5)
